One subsystem of Path2Models BMID000000142685, a genome-scale metabolic model of Exiguobacterium antarcticum (strain B7): 8 reactions and 11 genes.
The model assigns no subsystems; reactions are grouped by the KEGG pathway of their KEGG reaction, so a group may be only a fragment of its pathway. Arrows are two-way because the pipeline did not curate directions.

- Oleoyl-[acyl-carrier protein] + 2 H2O + an oxidized electron acceptor <-> Octadecanoyl-[acyl-carrier protein] + AH2 + dioxygen in the intracellular. Acyl-[acyl-carrier-protein],hydrogen-donor:oxygen oxidoreductase (EC 1.14.19.2), encoded by Eab7_2235. KEGG R03370.
- H(+) + NADH(2-) + (2E)-Octadecenoyl-[acp] <-> Octadecanoyl-[acyl-carrier protein] + NAD(+) in the intracellular. R07765 (EC 1.3.1.93), encoded by Eab7_1885 or Eab7_0377. KEGG R07765.
- 2 H(+) + 2 ferrocytochrome b5 + stearoyl-CoA(4-) + dioxygen <-> 2 ferricytochrome b5 + 2 H2O + oleoyl-CoA(4-) in the intracellular. steroyl-CoA,hydrogen-donor:oxygen oxidoreductase (EC 1.14.19.1), encoded by Eab7_2235. KEGG R02222.
- H2O + (2E)-Octadecenoyl-[acp] <-> 3-Hydroxyoctadecanoyl-[acp] in the intracellular. R07764 (EC 4.2.1.134), encoded by Eab7_2463. KEGG R07764.
- H(+) + 3-Oxostearoyl-[acp] + NADPH <-> 3-Hydroxyoctadecanoyl-[acp] + NADP(+) in the intracellular. R07763 (EC 1.1.1.100), encoded by Eab7_0993 or Eab7_1520 or Eab7_1759 or Eab7_2068. KEGG R07763.
- H(+) + 3-oxooctadecanoyl-CoA(4-) + NADPH <-> 3-hydroxyoctadecanoyl-CoA(4-) + NADP(+) in the intracellular. R07759 (EC 1.1.1.-, 1.1.1.211, 1.1.1.330), encoded by Eab7_0993 or Eab7_1520 or Eab7_1759 or Eab7_2068. KEGG R07759.
- CO(2) + 3-Oxostearoyl-[acp] + holo-[acyl-carrier protein] <-> carboxyacetyl-[acyl-carrier protein] + palmitoyl-[acyl-carrier protein] in the intracellular. R07762 (EC 2.3.1.179, 2.3.1.199, 2.3.1.41), encoded by Eab7_1910. KEGG R07762.
- H2O + palmitoyl-CoA <-> H(+) + palmitate + CoA in the intracellular. Palmitoyl-CoA hydrolase (EC 3.1.2.2, 3.1.2.22), encoded by Eab7_0693 or Eab7_2015. KEGG R01274.

Genes: Eab7_2235, Eab7_1885, Eab7_0377, Eab7_2463, Eab7_1910, Eab7_0993, Eab7_1520, Eab7_1759, Eab7_2068, Eab7_0693, Eab7_2015

Subsystem: Biosynthesis of unsaturated fatty acids